Tryptophan metabolism - Streptomyces mobaraensis
KEGG pathway smob00380
Organism: Streptomyces mobaraensis (Prokaryotes > Bacteria > Actinomycetota > Streptomyces)
Projected from a reference pathway through KEGG orthologs, so not all of it need apply to this organism.
Only part of this genome's gene assignments is listed here.
Class: Metabolism > Amino acid metabolism

Reactions
  L-Tryptophan => L-Formylkynurenine. L-Tryptophan + Oxygen <=> L-Formylkynurenine (R00678, EC 1.13.11.11). Catalysed by tryptophan 2,3-dioxygenase: J7W19_15215.
  3-Hydroxy-L-kynurenine => 3-Hydroxyanthranilate. 3-Hydroxy-L-kynurenine + H2O <=> 3-Hydroxyanthranilate + L-Alanine (R02668, EC 3.7.1.3). Catalysed by kynureninase: kynU (J7W19_15210).
  3-Hydroxyanthranilate => Cinnavalininate. 2 3-Hydroxyanthranilate + 4 Oxygen <=> Cinnavalininate + 2 Superoxide + 2 Hydrogen peroxide + 2 H+ (R02670, EC 1.11.1.6). Catalysed by catalase: J7W19_01755, J7W19_20715, J7W19_21530.
  Indole-3-acetaldehyde => Indole-3-acetate. Indole-3-acetaldehyde + NAD+ + H2O <=> Indole-3-acetate + NADH + H+ (R02678, EC 1.2.1.3). Catalysed by aldehyde dehydrogenase (NAD+): J7W19_06380, J7W19_17925, J7W19_20225.
  (Indol-3-yl)acetamide => Indole-3-acetate. (Indol-3-yl)acetamide + H2O <=> Indole-3-acetate + Ammonia (R03096, EC 3.5.1.4). Catalysed by amidase: J7W19_20040, J7W19_31075.
  L-Formylkynurenine => Formylanthranilate. L-Formylkynurenine + H2O <=> Formylanthranilate + L-Alanine (R03936, EC 3.7.1.3). Catalysed by kynureninase: kynU.
  L-Kynurenine => Anthranilate. L-Kynurenine + H2O <=> Anthranilate + L-Alanine (R00987, EC 3.7.1.3). Catalysed by kynureninase: kynU.
  3-Hydroxykynurenamine => 4,8-Dihydroxyquinoline. 3-Hydroxykynurenamine + Oxygen <=> 4,8-Dihydroxyquinoline + Ammonia + Hydrogen peroxide (R04907, EC 1.4.3.4). Catalysed by monoamine oxidase: J7W19_26985.
  2-Oxoadipate => Glutaryl-CoA. 2-Oxoadipate + CoA + NAD+ <=> Glutaryl-CoA + CO2 + NADH + H+ (R01933, EC 1.2.1.-). Catalysed by dihydrolipoyl dehydrogenase: lpdA (J7W19_08655), lpdA (J7W19_25165).
  Glutaryl-CoA => Crotonoyl-CoA. Glutaryl-CoA + Electron-transferring flavoprotein <=> Crotonoyl-CoA + Reduced electron-transferring flavoprotein + CO2 (R02488, EC 1.3.8.6). Catalysed by glutaryl-CoA dehydrogenase: J7W19_06595, J7W19_28335.
  Crotonoyl-CoA => (S)-3-Hydroxybutanoyl-CoA. (S)-3-Hydroxybutanoyl-CoA <=> Crotonoyl-CoA + H2O (R03026, EC 4.2.1.17). Catalysed by enoyl-CoA hydratase: J7W19_22690, J7W19_27720; 3-hydroxyacyl-CoA dehydrogenase / enoyl-CoA hydratase / 3-hydroxybutyryl-CoA epimerase: J7W19_27095.
  (S)-3-Hydroxybutanoyl-CoA => Acetoacetyl-CoA. (S)-3-Hydroxybutanoyl-CoA + NAD+ <=> Acetoacetyl-CoA + NADH + H+ (R01975, EC 1.1.1.35). Catalysed by 3-hydroxyacyl-CoA dehydrogenase / enoyl-CoA hydratase / 3-hydroxybutyryl-CoA epimerase: J7W19_27095.
  Acetoacetyl-CoA => Acetyl-CoA. 2 Acetyl-CoA <=> CoA + Acetoacetyl-CoA (R00238, EC 2.3.1.9). Catalysed by acetyl-CoA C-acetyltransferase: J7W19_12535, J7W19_22385, J7W19_27090.
  5-Hydroxykynurenamine => 4,6-Dihydroxyquinoline. 5-Hydroxykynurenamine + H2O + Oxygen <=> 4,6-Dihydroxyquinoline + Ammonia + Hydrogen peroxide + H2O (R04908, EC 1.4.3.4). Catalysed by monoamine oxidase: J7W19_26985.
  Serotonin => 5-Hydroxyindoleacetaldehyde. Serotonin + H2O + Oxygen <=> 5-Hydroxyindoleacetaldehyde + Ammonia + Hydrogen peroxide (R02908, EC 1.4.3.4). Catalysed by monoamine oxidase: J7W19_26985.
  5-Hydroxyindoleacetaldehyde => 5-Hydroxyindoleacetate. 5-Hydroxyindoleacetaldehyde + NAD+ + H2O <=> 5-Hydroxyindoleacetate + H+ + NADH (R04903, EC 1.2.1.3). Catalysed by aldehyde dehydrogenase (NAD+): J7W19_06380, J7W19_17925, J7W19_20225.
  Tryptamine => Indole-3-acetaldehyde. Tryptamine + H2O + Oxygen <=> Indole-3-acetaldehyde + Ammonia + Hydrogen peroxide (R02173, EC 1.4.3.4). Catalysed by monoamine oxidase: J7W19_26985.
